Path2Models BMID000000142240: Glutathione metabolism
Organism: Ajellomyces capsulata (strain NAm1 / WU24)
22 reactions and 20 genes.
The model assigns no subsystems; reactions are grouped by the KEGG pathway of their KEGG reaction, so a group may be only a fragment of its pathway. Arrows are two-way because the pipeline did not curate directions.

1. D-glucose-6-phosphate:NADP+ 1-oxidoreductase (MNXR2456_i), EC 1.1.1.49
   H(+) + 6-O-phosphono-D-glucono-1,5-lactone + NADPH ⇌ NADP(+) + beta-D-glucose 6-phosphate(2-)  (intracellular)
   Genes: HCAG_04329

2. 6-phospho-D-gluconate:NADP+ 2-oxidoreductase (decarboxylating) (MNXR2793_i), EC 1.1.1.-, 1.1.1.44
   CO(2) + D-ribulose 5-phosphate(2-) + NADPH ⇌ 6-phosphonatooxy-D-gluconate + NADP(+)  (intracellular)
   Genes: HCAG_05884

3. Isocitrate:NADP+ oxidoreductase (decarboxylating) (MNXR31729_i), EC 1.1.1.42
   CO(2) + 2-oxoglutarate + NADPH ⇌ NADP(+) + isocitrate(3-)  (intracellular)
   Genes: HCAG_04358 or HCAG_04093

4. glutathione:NADP+ oxidoreductase (MNXR2826_i), EC 1.6.4.2, 1.8.1.7
   H(+) + glutathione disulfide(2-) + NADPH ⇌ NADP(+) + 2 glutathione  (intracellular)
   Genes: HCAG_02219

5. glutathione:hydrogen-peroxide oxidoreductase (MNXR2828_i), EC 1.11.1.9
   hydrogen peroxide + 2 glutathione ⇌ glutathione disulfide(2-) + 2 H2O  (intracellular)
   Genes: HCAG_04986

6. gamma-L-glutamyl-L-cysteine:glycine ligase (ADP-forming) (MNXR2832_i), EC 6.3.2.3
   H(+) + glutathione + ADP + phosphate ⇌ glycine + ATP + L-gamma-glutamyl-L-cysteinate(1-)  (intracellular)
   Genes: HCAG_09033

7. L-glutamate:L-cysteine gamma-ligase (ADP-forming) (MNXR32879_i), EC 6.3.2.2
   H(+) + L-gamma-glutamyl-L-cysteinate(1-) + ADP + phosphate ⇌ ATP + L-cysteine zwitterion + L-glutamate  (intracellular)
   Genes: HCAG_01120

8. L-cysteinylglycine dipeptidase (MNXR718_i), EC 3.4.11.1, 3.4.11.2, 3.4.11.23, 3.4.13.-, 3.4.13.18, 3.4.13.3
   H2O + L-cysteinylglycine ⇌ glycine + L-cysteine zwitterion  (intracellular)
   Genes: HCAG_03543

9. R04951 (MNXR15854_i), EC 3.4.11.1, 3.4.11.2, 3.4.11.23, 3.4.13.-
   H2O + R-S-Cysteinylglycine ⇌ S-alkyl-L-cysteine + glycine  (intracellular)
   Genes: HCAG_03543

10. (5-Glutamyl)-peptide:amino-acid 5-glutamyltransferase (MNXR48635_i), EC 2.3.2.2
   H2O + R-S-Glutathione ⇌ H(+) + R-S-Cysteinylglycine + L-glutamate  (intracellular)
   Genes: HCAG_03238 or HCAG_06177

11. glutathione gamma-glutamylaminopeptidase (MNXR31648_i), EC 2.3.2.2, 3.4.11.4, 3.4.19.13
   H2O + glutathione ⇌ L-cysteinylglycine + L-glutamate  (intracellular)
   Genes: HCAG_03238 or HCAG_06177

12. glutathione:L-amino-acid 5-glutamyltransferase (MNXR54737_i), EC 2.3.2.2
   H(+) + an L-amino acid + glutathione ⇌ 5-L-glutamyl amino acid + L-cysteinylglycine  (intracellular)
   Genes: HCAG_03238 or HCAG_06177

13. 5-oxo-L-proline amidohydrolase (ATP-hydrolysing) (MNXR33124_i), EC 3.5.2.9
   2 H2O + ATP + 5-oxo-L-prolinate ⇌ H(+) + ADP + L-glutamate + phosphate  (intracellular)
   Genes: HCAG_00310 or HCAG_05363

14. RX:glutathione R-transferase (MNXR51629_i), EC 2.5.1.18
   hexyl group + R-S-Glutathione ⇌ glutathione + RX  (intracellular)
   Genes: HCAG_01368 or HCAG_02355 or HCAG_07346

15. trypanathione:NADP+ oxidoreductase (MNXR15452_i), EC 1.8.1.12
   H(+) + trypanothione disulfide(1+) + NADPH ⇌ trypanothione(1+) + NADP(+)  (intracellular)
   Genes: HCAG_02604 or HCAG_05637

16. 2'-deoxyribonucleoside-diphosphate:trypanothione-disulfide 2'-oxidoreductase (MNXR18054_i), EC 1.17.4.1
   H2O + 2'-deoxyribonucleoside diphosphate + trypanothione disulfide(1+) ⇌ trypanothione(1+) + ribonucleoside diphosphate  (intracellular)
   Genes: HCAG_02604 or HCAG_05637

17. trypanothione:hydroperoxide oxidoreductase (MNXR60754_i), EC 1.11.1.15
   H2O + trypanothione disulfide(1+) + a primary alcohol ⇌ trypanothione(1+) + alkyl hydroperoxide  (intracellular)
   Genes: HCAG_02604 or HCAG_05637

18. 2'-deoxyribonucleoside-diphosphate:tryparedoxin-disulfide 2'-oxidoreductase (MNXR18053_i), EC 1.17.4.1
   H2O + 2'-deoxyribonucleoside diphosphate + Tryparedoxin disulfide ⇌ ribonucleoside diphosphate + Tryparedoxin  (intracellular)
   Genes: HCAG_02604 or HCAG_05637

19. L-ornithine carboxy-lyase (putrescine-forming) (MNXR3986_i), EC 4.1.1.17
   H(+) + L-ornithinium(1+) ⇌ putrescine + CO(2)  (intracellular)
   Genes: HCAG_06269

20. S-adenosylmethioninamine:putrescine 3-aminopropyltransferase (MNXR4892_i), EC 2.5.1.16
   H(+) + spermidine(3+) + 5'-S-methyl-5'-thioadenosine ⇌ putrescine + S-adenosylmethioninaminium  (intracellular)
   Genes: HCAG_04999

21. S-adenosylmethioninamine:spermidine 3-aminopropyltransferase (MNXR4895_i), EC 2.5.1.16, 2.5.1.22
   H(+) + 5'-S-methyl-5'-thioadenosine + spermine(4+) ⇌ spermidine(3+) + S-adenosylmethioninaminium  (intracellular)
   Genes: HCAG_04999

22. S-adenosylmethioninamine:cadaverine 3-aminopropyltransferase (MNXR60752_i), EC 2.5.1.16
   H(+) + 5'-S-methyl-5'-thioadenosine + aminopropylcadaverine ⇌ S-adenosylmethioninaminium + cadaverine  (intracellular)
   Genes: HCAG_04999